hereditary folate malabsorption pathway
Sus scrofa, Rat Genome Database Pathway Ontology annotations

An autosomal recessive condition likely due to alterations in folate transport and exhibiting the symptoms of folate deficiency.

Identifier: PW:0002236
Synonyms: hereditary folate malabsorption disease pathway
Parent terms: is a folic acid deficiency pathway; is a malabsorption syndrome pathway
Evidence codes: ISO sequence orthology

Genes annotated directly: ISO from SMPDB (12):
GGH MTFMT MTHFD1L ALDH1L1 FTCD SLC46A1 MTHFD2 MTHFS DHFR FPGS MTHFD1 MTHFR
